A KEGG organism pathway
Organism: Paraburkholderia phytofirmans PsJN (Prokaryotes > Bacteria > Betaproteobacteria > Paraburkholderia)
Derived from the reference map by orthology, which does not show that the pathway is active here.
Only part of this genome's gene assignments is listed here.

[Genes]
  Bphyt_3461: preprotein translocase, SecA subunit [K03070; EC 7.4.2.8]
  Bphyt_0537: protein-export protein SecB [K03071]
  Bphyt_0701: protein-export membrane protein SecD [K03072]
  Bphyt_3658: preprotein translocase, SecE subunit [K03073]
  Bphyt_0702: protein-export membrane protein SecF [K03074]
  Bphyt_1342: preprotein translocase, SecG subunit [K03075]
  Bphyt_3624: preprotein translocase, SecY subunit [K03076]
  Bphyt_3440: signal recognition particle protein [K03106; EC 3.6.5.4]
  Bphyt_0578: signal recognition particle-docking protein FtsY [K03110]
  Bphyt_3549: twin-arginine translocation protein, TatA/E family subunit [K03116]
  Bphyt_3548: twin-arginine translocation protein, TatB subunit [K03117]
  Bphyt_3547: Sec-independent protein translocase, TatC subunit [K03118]
  Bphyt_0700: preprotein translocase, YajC subunit [K03210]
  Bphyt_3986: 60 kDa inner membrane insertion protein [K03217]

The pathway described above: Protein export - Paraburkholderia phytofirmans PsJN
KEGG pathway bpy03060
Class: Genetic Information Processing > Folding, sorting and degradation
